Fructose and mannose metabolism - Oncorhynchus nerka (sockeye salmon)
KEGG pathway one00051
Organism: Oncorhynchus nerka (sockeye salmon) (Eukaryotes > Animals > Fishes > other Teleostei)
The steps and any description are KEGG's general ones. This genome's genes are matched to them by orthology.
Class: Metabolism > Carbohydrate metabolism

## GDP-Man biosynthesis, Man => GDP-Man (module M01015, complete in this genome)
1. D-Mannose => D-Mannose 6-phosphate. ATP + D-Mannose <=> ADP + D-Mannose 6-phosphate (R01326, EC 2.7.1.1). Catalysed by hexokinase: 115103731, 115105501, 115111772, hk1 (115113020), hkdc1 (115113021), 115140238, 115142515, 115144431.
2. D-Mannose 6-phosphate <=> D-Mannose 1-phosphate (R01818, EC 5.4.2.8). Catalysed by phosphomannomutase: pmm1 (115110420), 115110524.
3. D-Mannose 1-phosphate => GDP-mannose. GTP + D-Mannose 1-phosphate <=> Diphosphate + GDP-mannose (R00885, EC 2.7.7.13). Catalysed by mannose-1-phosphate guanylyltransferase: 115108148, gmppb (115125800), 115138842.

## GDP-L-Fuc biosynthesis, GDP-Man => GDP-L-Fuc (module M01016, complete in this genome)
1. GDP-mannose => GDP-4-dehydro-6-deoxy-D-mannose. GDP-mannose <=> GDP-4-dehydro-6-deoxy-D-mannose + H2O (R00888, EC 4.2.1.47). Catalysed by GDPmannose 4,6-dehydratase: gmds (115108606).
2. GDP-4-dehydro-6-deoxy-D-mannose => GDP-L-fucose. GDP-L-fucose + NADP+ <=> GDP-4-dehydro-6-deoxy-D-mannose + NADPH + H+ (R05692, EC 1.1.1.271). Catalysed by GDP-L-fucose synthase: 115108601, 115121161, 115145401.

## Further reactions
- D-Fructose 6-phosphate <=> D-Mannose 6-phosphate. D-Mannose 6-phosphate <=> D-Fructose 6-phosphate (R00772, EC 5.3.1.8). Catalysed by mannose-6-phosphate isomerase: mpi (115134533).
- D-Fructose => D-Fructose 6-phosphate. ATP + D-Fructose <=> ADP + D-Fructose 6-phosphate (R00760, EC 2.7.1.1). Catalysed by hexokinase: 115103731, 115105501, 115111772, hk1, hkdc1, 115140238, 115142515, 115144431.
- D-Fructose 6-phosphate => D-Fructose 1,6-bisphosphate. ATP + D-Fructose 6-phosphate <=> ADP + D-Fructose 1,6-bisphosphate (R00756, EC 2.7.1.11). Catalysed by 6-phosphofructokinase 1: 115102656, 115103140, pfkpa (115105089), 115105631, 115114355, 115139750, pfkmb (115143179).
- D-Fructose 1,6-bisphosphate => D-Fructose 6-phosphate. D-Fructose 1,6-bisphosphate + H2O <=> D-Fructose 6-phosphate + Orthophosphate (R00762, EC 3.1.3.11). Catalysed by fructose-1,6-bisphosphatase I: 115105947, 115125449, 115126857, fbp1a (115127127).
- D-Fructose 1,6-bisphosphate <=> D-Glyceraldehyde 3-phosphate. D-Fructose 1,6-bisphosphate <=> Glycerone phosphate + D-Glyceraldehyde 3-phosphate (R01068, EC 4.1.2.13). Catalysed by fructose-bisphosphate aldolase, class I: aldoab (115106737), 115110005, 115127546, 115129349, 115130546, 115136747, 115142177, 115145241.
- D-Glyceraldehyde 3-phosphate <=> Glycerone phosphate (R01015, EC 5.3.1.1). Catalysed by triosephosphate isomerase (TIM): 115105801, 115128361, tpi1a (115131638), 115141324.
- beta-D-Fructose 2,6-bisphosphate => D-Fructose 6-phosphate. beta-D-Fructose 2,6-bisphosphate + H2O <=> D-Fructose 6-phosphate + Orthophosphate (R00763, EC 3.1.3.46). Catalysed by 6-phosphofructo-2-kinase / fructose-2,6-biphosphatase 3: 115119429, 115133088; fructose-2,6-bisphosphatase: 115107054, 115133051, tigara (115134704); 6-phosphofructo-2-kinase / fructose-2,6-biphosphatase 1: 115102504, 115132458, 115133272; 6-phosphofructo-2-kinase / fructose-2,6-biphosphatase 2: 115101893, 115132281, 115138634, 115143282; 6-phosphofructo-2-kinase / fructose-2,6-biphosphatase 4: 115137999, 115140036, 115143150, 115143339.
- D-Fructose => D-Fructose 1-phosphate. ATP + D-Fructose <=> ADP + D-Fructose 1-phosphate (R00866, EC 2.7.1.3). Catalysed by ketohexokinase: khk (115133268).
- D-Fructose 1-phosphate <=> Glycerone phosphate + D-Glyceraldehyde (R02568, EC 4.1.2.13). Catalysed by fructose-bisphosphate aldolase, class I: aldoab, 115110005, 115127546, 115129349, 115130546, 115136747, 115142177, 115145241.
- beta-D-Fructose 2,6-bisphosphate => beta-D-Fructose 6-phosphate. beta-D-Fructose 2,6-bisphosphate + H2O <=> beta-D-Fructose 6-phosphate + Orthophosphate (R02731, EC 3.1.3.46). Catalysed by 6-phosphofructo-2-kinase / fructose-2,6-biphosphatase 3: 115119429, 115133088; fructose-2,6-bisphosphatase: 115107054, 115133051, tigara.
- D-Sorbitol <=> D-Fructose. D-Sorbitol + NAD+ <=> D-Fructose + NADH + H+ (R00875, EC 1.1.1.14). Catalysed by L-iditol 2-dehydrogenase: 115112173, 115113591.
- D-Sorbitol <=> alpha-D-Glucose. D-Sorbitol + NADP+ <=> alpha-D-Glucose + NADPH + H+ (R01787, EC 1.1.1.21). Catalysed by aldehyde reductase: 115106928, 115133187.
- alpha-D-Glucose <=> D-Fructose (R00878, EC 5.3.1.5). Catalysed by xylose isomerase: 115140934.
- L-Fucose => L-Fucose 1-phosphate. ATP + L-Fucose <=> ADP + L-Fucose 1-phosphate (R03161, EC 2.7.1.52). Catalysed by fucokinase: fcsk (115134625).
- L-Fucose 1-phosphate <=> GDP-L-fucose. GTP + L-Fucose 1-phosphate <=> Diphosphate + GDP-L-fucose (R01951, EC 2.7.7.30). Catalysed by fucose-1-phosphate guanylyltransferase: fpgt (115107366).
- L-Fucose => L-Fucono-1,5-lactone. L-Fucose + NAD+ <=> L-Fucono-1,5-lactone + NADH + H+ (R08926, EC 1.1.1.122). Catalysed by D-threo-aldose 1-dehydrogenase: 115121666, hsd17b14 (115126931).
- L-Fuconate => 2-Dehydro-3-deoxy-L-fuconate. L-Fuconate <=> 2-Dehydro-3-deoxy-L-fuconate + H2O (R03688, EC 4.2.1.68). Catalysed by L-fuconate dehydratase: enosf1 (115105164).
- alpha-L-Fucopyranose <=> beta-L-Fucopyranose (R10764, EC 5.1.3.29). Catalysed by L-fucose mutarotase: fuom (115135359).

## Compounds on the reference map, across all species
D-Fructose 6-phosphate; D-Fructose; GDP-mannose; Glycerone phosphate; D-Glyceraldehyde 3-phosphate; D-Mannose; (S)-Lactate; L-Sorbose; alpha-D-Glucose; D-Mannose 6-phosphate; GDP-L-fucose; D-Fructose 1,6-bisphosphate; Mannitol; (S)-Lactaldehyde; Mannan; L-Rhamnose; D-Glyceraldehyde; D-Mannose 1-phosphate; D-Mannitol 1-phosphate; beta-D-Fructose 2,6-bisphosphate; D-Sorbitol; L-Rhamnulose; GDP-D-mannuronate; L-Fucose; D-Fructose 1-phosphate; Sorbitol 6-phosphate; L-Fuculose 1-phosphate; L-Rhamnulose 1-phosphate; GDP-4-dehydro-6-deoxy-D-mannose; Fructan; D-Allose; L-Fuconate; L-Fuculose; (Alginate)n; L-Rhamnonate; L-Rhamnofuranose; 1,4-beta-D-Mannan; Sorbose 1-phosphate; D-Allose 6-phosphate; GDP-6-deoxy-D-talose; L-Fucose 1-phosphate; L-Rhamnono-1,4-lactone; GDP-6-deoxy-D-mannose; beta-D-Fructose 2-phosphate; 2-Dehydro-3-deoxy-L-fuconate; 2-Dehydro-3-deoxy-L-rhamnonate; (beta-D-Mannuronate)n; Oligouronide with 4-deoxy-alpha-L-erythro-hex-4-enopyranuronosyl group; ADP-mannose; 2-(alpha-D-Mannosyl)-3-phosphoglycerate; 2-O-(alpha-D-Mannosyl)-D-glycerate; L-Fucono-1,5-lactone; D-Allulose 6-phosphate; 2,4-Diketo-3-deoxy-L-fuconate; alpha-L-Fucopyranose; beta-L-Fucopyranose

## Modules complete in this genome
- GDP-L-Fuc biosynthesis, GDP-Man => GDP-L-Fuc (M01016)
- GDP-Man biosynthesis, Man => GDP-Man (M01015)
- GDP-Man biosynthesis, Fru-6P => GDP-Man (M01000)

## Related pathways
- Glycolysis / Gluconeogenesis; Galactose metabolism; Ascorbate and aldarate metabolism; N-Glycan biosynthesis; Amino sugar and nucleotide sugar metabolism; Pyruvate metabolism
